Pathway: Lysosome - Micromonas pusilla
KEGG pathway mpp04142
Organism: Micromonas pusilla (Eukaryotes > Plants > Green algae > Mamiellophyceae)
Derived from the reference map by orthology, which does not show that the pathway is active here.
Class: Cellular Processes > Transport and catabolism

[Genes]
* MICPUCDRAFT_25361: uncharacterized protein [K04646]
* MICPUCDRAFT_60758: uncharacterized protein [K11824]
* MICPUCDRAFT_29751: uncharacterized protein [K11826]
* MICPUCDRAFT_45744: uncharacterized protein [K11827]
* MICPUCDRAFT_29852: uncharacterized protein [K12396]
* MICPUCDRAFT_35237: uncharacterized protein [K12397]
* MICPUCDRAFT_33314: uncharacterized protein [K12398]
* MICPUCDRAFT_36827: uncharacterized protein [K12399]
* MICPUCDRAFT_58849: uncharacterized protein [K20185]
* MICPUCDRAFT_34760: uncharacterized protein [K12391]
* MICPUCDRAFT_55467: uncharacterized protein [K12392]
* MICPUCDRAFT_14275: uncharacterized protein [K12393]
* MICPUCDRAFT_50404: uncharacterized protein [K12394]
* MICPUCDRAFT_34904: uncharacterized protein [K12400]
* MICPUCDRAFT_66259: uncharacterized protein [K12402]
* MICPUCDRAFT_24442: uncharacterized protein [K12403]
* MICPUCDRAFT_59625: uncharacterized protein [K18467]
* MICPUCDRAFT_16600: uncharacterized protein [K18468]
* MICPUCDRAFT_37150: uncharacterized protein [K18466]
* MICPUCDRAFT_26148: uncharacterized protein [K07897; EC 3.6.5.2]
* MICPUCDRAFT_43849: H+-or Na+-translocating f-type, v-type and A-type ATPase superfamily [K02145; EC 7.1.2.2]
* MICPUCDRAFT_45455: H+-or Na+-translocating f-type, v-type and A-type ATPase superfamily [K02147]
* MICPUCDRAFT_12280: H+-or Na+-translocating f-type, v-type and A-type ATPase superfamily [K02148]
* MICPUCDRAFT_6741: H+-or Na+-translocating f-type, v-type and A-type ATPase superfamily [K02149]
* MICPUCDRAFT_46655: H+-or Na+-translocating f-type, v-type and A-type ATPase superfamily [K02150]
* MICPUCDRAFT_60175: H+-or Na+-translocating f-type, v-type and A-type ATPase superfamily [K02151]
* MICPUCDRAFT_16972: H+-or Na+-translocating f-type, v-type and A-type ATPase superfamily [K02154]
* MICPUCDRAFT_52829: H+-or Na+-translocating f-type, v-type and A-type ATPase superfamily [K03661]
* MICPUCDRAFT_44231: H+-or Na+-translocating f-type, v-type and A-type ATPase superfamily [K02155]
* MICPUCDRAFT_70803: H+-or Na+-translocating f-type, v-type and A-type ATPase superfamily [K02146]
* MICPUCDRAFT_57391: H+-or Na+-translocating f-type, v-type and A-type ATPase superfamily [K02153]
* MICPUCDRAFT_21120: uncharacterized protein [K08515]
* MICPUCDRAFT_56898: uncharacterized protein [K07955]
* MICPUCDRAFT_46561: uncharacterized protein [K20181]
* MICPUCDRAFT_52090: uncharacterized protein [K20182]
* MICPUCDRAFT_53117: uncharacterized protein [K20184]
* TOR (MICPUCDRAFT_21889): target of rapamycin kinase [K07203; EC 2.7.11.1]
* MICPUCDRAFT_17707: uncharacterized protein [K07204]
* MICPUCDRAFT_70142: uncharacterized protein [K08266]
* MICPUCDRAFT_60297: uncharacterized protein [K11137]
* MICPUCDRAFT_43718: uncharacterized protein [K20403]
* MICPUCDRAFT_22395: uncharacterized protein [K22913; EC 3.1.3.-]
* MICPUCDRAFT_18503: uncharacterized protein [K00921; EC 2.7.1.150]
* MICPUCDRAFT_32717: metal ion transporter family [K21398]
* MICPUCDRAFT_59709: chloride Carrier/Channel family [K05016]
* MICPUCDRAFT_71040: oxysterol binding protein [K20456]
* MICPUCDRAFT_3936: equilibrative nucleoside transporter family [K15014]
* MICPUCDRAFT_60879: equilibrative nucleoside transporter family [K15014]
* MICPUCDRAFT_70945: amino Acid/Auxin permease family [K14209]
* MICPUCDRAFT_20532: ATP-binding cassette superfamily [K05656]
* MICPUCDRAFT_22888: cathepsin B-like cysteine proteinase [K01363; EC 3.4.22.1]
* MICPUCDRAFT_58764: uncharacterized protein [K01363; EC 3.4.22.1]
* MICPUCDRAFT_14932: uncharacterized protein [K01373; EC 3.4.22.41]
* MICPUCDRAFT_66431: papain family cysteine protease [K08568; EC 3.4.18.1]
* MICPUCDRAFT_5488: uncharacterized protein [K14379; EC 3.1.3.2]
* MICPUCDRAFT_57207: uncharacterized protein [K14379; EC 3.1.3.2]
* PPT (MICPUCDRAFT_33221): palmitoyl-protein thioesterase [K01074; EC 3.1.2.22]
